Protein glycosylation in Trichophyton rubrum CBS 118892

Class: Protein modification. Proteins placed by automatic annotation (unreviewed entries).

Member: UDP-N-acetylglucosamine--dolichyl-phosphate N-acetylglucosaminephosphotransferase (EC 2.7.8.15). Genes: TERG_04754 (F2SQ89)
  a di-trans,poly-cis-dolichyl phosphate + UDP-N-acetyl-alpha-D-glucosamine = an N-acetyl-alpha-D-glucosaminyl-diphospho-di-trans,poly-cis-dolichol + UMP [RHEA:13289]
Member: dolichyldiphosphatase (EC 3.6.1.43). Genes: TERG_01220 (F2SFN2)
  a di-trans,poly-cis-dolichyl diphosphate + H2O = a di-trans,poly-cis-dolichyl phosphate + phosphate + H(+) [RHEA:14385]
Member: dolichyl-phosphate-mannose--protein mannosyltransferase (EC 2.4.1.109). Genes: TERG_02437 (F2SH83), TERG_01978 (F2SIZ4), TERG_06465 (F2STZ8)
  a di-trans,poly-cis-dolichyl beta-D-mannosyl phosphate + L-seryl-[protein] = 3-O-(alpha-D-mannosyl)-L-seryl-[protein] + a di-trans,poly-cis-dolichyl phosphate + H(+) [RHEA:17377]
  a di-trans,poly-cis-dolichyl beta-D-mannosyl phosphate + L-threonyl-[protein] = 3-O-(alpha-D-mannosyl)-L-threonyl-[protein] + a di-trans,poly-cis-dolichyl phosphate + H(+) [RHEA:53396]
Member: dolichyl-phosphate beta-D-mannosyltransferase (EC 2.4.1.83). Genes: TERG_00310 (F2SF43)
  a di-trans,poly-cis-dolichyl phosphate + GDP-alpha-D-mannose = a di-trans,poly-cis-dolichyl beta-D-mannosyl phosphate + GDP [RHEA:21184]
Member: dolichyl-diphosphooligosaccharide--protein glycotransferase (EC 2.4.99.18). Genes: TERG_11787 (A0A080WHG9)
  a di-trans,poly-cis-dolichyl diphosphooligosaccharide + L-asparaginyl-[protein] = N(4)-(oligosaccharide-(1->4)-N-acetyl-beta-D-glucosaminyl-(1->4)-N-acetyl-beta-D-glucosaminyl)-L-asparaginyl-[protein] + a di-trans,poly-cis-dolichyl diphosphate + H(+) [RHEA:22980]
Member: GDP-Man:Man2GlcNAc2-PP-dolichol alpha-1,6-mannosyltransferase (EC 2.4.1.257); GDP-Man:Man1GlcNAc2-PP-dolichol alpha-1,3-mannosyltransferase (EC 2.4.1.132). Genes: TERG_01453 (F2SCM1)
  an alpha-D-Man-(1->3)-beta-D-Man-(1->4)-beta-D-GlcNAc-(1->4)-alpha-D-GlcNAc-diphospho-di-trans,poly-cis-dolichol + GDP-alpha-D-mannose = an alpha-D-Man-(1->3)-[alpha-D-Man-(1->6)]-beta-D-Man-(1->4)-beta-D-GlcNAc-(1->4)-alpha-D-GlcNAc-diphospho-di-trans,poly-cis-dolichol + GDP + H(+) [RHEA:29519]
  a beta-D-Man-(1->4)-beta-D-GlcNAc-(1->4)-alpha-D-GlcNAc-diphospho-di-trans,poly-cis-dolichol + GDP-alpha-D-mannose = an alpha-D-Man-(1->3)-beta-D-Man-(1->4)-beta-D-GlcNAc-(1->4)-alpha-D-GlcNAc-diphospho-di-trans,poly-cis-dolichol + GDP + H(+) [RHEA:29515]
Member: GDP-Man:Man3GlcNAc2-PP-dolichol alpha-1,2-mannosyltransferase (EC 2.4.1.131). Genes: TERG_07390 (F2SXT2)
  an alpha-D-Man-(1->3)-[alpha-D-Man-(1->6)]-beta-D-Man-(1->4)-beta-D-GlcNAc-(1->4)-alpha-D-GlcNAc-diphospho-di-trans,poly-cis-dolichol + 2 GDP-alpha-D-mannose = an alpha-D-Man-(1->2)-alpha-D-Man-(1->2)-alpha-D-Man-(1->3)-[alpha-D-Man-(1->6)]-beta-D-Man-(1->4)-beta-D-GlcNAc-(1->4)-alpha-D-GlcNAc-diphospho-di-trans,poly-cis-dolichol + 2 GDP + 2 H(+) [RHEA:29523]
Member: dolichyl-P-Man:Man5GlcNAc2-PP-dolichol alpha-1,3-mannosyltransferase (EC 2.4.1.258). Genes: TERG_06338 (F2SV42)
  an alpha-D-Man-(1->2)-alpha-D-Man-(1->2)-alpha-D-Man-(1->3)-[alpha-D-Man-(1->6)]-beta-D-Man-(1->4)-beta-D-GlcNAc-(1->4)-alpha-D-GlcNAc-diphospho-di-trans,poly-cis-dolichol + a di-trans,poly-cis-dolichyl beta-D-mannosyl phosphate = an alpha-D-Man-(1->2)-alpha-D-Man-(1->2)-alpha-D-Man-(1->3)-[alpha-D-Man-(1->3)-alpha-D-Man-(1->6)]-beta-D-Man-(1->4)-beta-D-GlcNAc-(1->4)-alpha-D-GlcNAc-diphospho-di-trans,poly-cis-dolichol + a di-trans,poly-cis-dolichyl phosphate + H(+) [RHEA:29527]
Member: dolichyl-P-Man:Man7GlcNAc2-PP-dolichol alpha-1,6-mannosyltransferase (EC 2.4.1.260). Genes: TERG_07522 (F2SY64)
  an alpha-D-Man-(1->2)-alpha-D-Man-(1->2)-alpha-D-Man-(1->3)-[alpha-D-Man-(1->2)-alpha-D-Man-(1->3)-alpha-D-Man-(1->6)]-beta-D-Man-(1->4)-beta-D-GlcNAc-(1->4)-alpha-D-GlcNAc-diphospho-di-trans,poly-cis-dolichol + a di-trans,poly-cis-dolichyl beta-D-mannosyl phosphate = an alpha-D-Man-(1->2)-alpha-D-Man-(1->2)-alpha-D-Man-(1->3)-[alpha-D-Man-(1->2)-alpha-D-Man-(1->3)-[alpha-D-Man-(1->6)]-alpha-D-Man-(1->6)]-beta-D-Man-(1->4)-beta-D-GlcNAc-(1->4)-alpha-D-GlcNAc-diphospho-di-trans,poly-cis-dolichol + a di-trans,poly-cis-dolichyl phosphate + H(+) [RHEA:29535]
Member: dolichyl-P-Glc:Glc2Man9GlcNAc2-PP-dolichol alpha-1,2-glucosyltransferase (EC 2.4.1.256). Genes: TERG_04830 (F2SQG6)
  an alpha-D-Glc-(1->3)-alpha-D-Glc-(1->3)-alpha-D-Man-(1->2)-alpha-D-Man-(1->2)-alpha-D-Man-(1->3)-[alpha-D-Man-(1->2)-alpha-D-Man-(1->3)-[alpha-D-Man-(1->2)-alpha-D-Man-(1->6)]-alpha-D-Man-(1->6)]-beta-D-Man-(1->4)-beta-D-GlcNAc-(1->4)-alpha-D-GlcNAc-diphospho-di-trans,poly-cis-dolichol + a di-trans,poly-cis-dolichyl beta-D-glucosyl phosphate = a alpha-D-Glc-(1->2)-alpha-D-Glc-(1->3)-alpha-D-Glc-(1->3)-alpha-D-Man-(1->2)-alpha-D-Man-(1->2)-alpha-D-Man-(1->3)-[alpha-D-Man-(1->2)-alpha-D-Man-(1->3)-[alpha-D-Man-(1->2)-alpha-D-Man-(1->6)]-alpha-D-Man-(1->6)]-beta-D-Man-(1->4)-beta-D-GlcNAc-(1->4)-alpha-D-GlcNAc-diphospho-di-trans,poly-cis-dolichol + a di-trans,poly-cis-dolichyl phosphate + H(+) [RHEA:29543]
Member: dolichyl-P-Glc:Glc1Man9GlcNAc2-PP-dolichol alpha-1,3-glucosyltransferase (EC 2.4.1.265). Genes: TERG_12266 (A0A080WH94), TERG_12267 (A0A080WM48)
  an alpha-D-Glc-(1->3)-alpha-D-Man-(1->2)-alpha-D-Man-(1->2)-alpha-D-Man-(1->3)-[alpha-D-Man-(1->2)-alpha-D-Man-(1->3)-[alpha-D-Man-(1->2)-alpha-D-Man-(1->6)]-alpha-D-Man-(1->6)]-beta-D-Man-(1->4)-beta-D-GlcNAc-(1->4)-alpha-D-GlcNAc-diphospho-di-trans,poly-cis-dolichol + a di-trans,poly-cis-dolichyl beta-D-glucosyl phosphate = an alpha-D-Glc-(1->3)-alpha-D-Glc-(1->3)-alpha-D-Man-(1->2)-alpha-D-Man-(1->2)-alpha-D-Man-(1->3)-[alpha-D-Man-(1->2)-alpha-D-Man-(1->3)-[alpha-D-Man-(1->2)-alpha-D-Man-(1->6)]-alpha-D-Man-(1->6)]-beta-D-Man-(1->4)-beta-D-GlcNAc-(1->4)-alpha-D-GlcNAc-diphospho-di-trans,poly-cis-dolichol + a di-trans,poly-cis-dolichyl phosphate + H(+) [RHEA:31307]
Member: ditrans,polycis-polyprenyl diphosphate synthase [(2E,6E)-farnesyl diphosphate specific] (EC 2.5.1.87). Genes: TERG_02087 (F2SJA4)
  n isopentenyl diphosphate + (2E,6E)-farnesyl diphosphate = a di-trans,poly-cis-polyprenyl diphosphate + n diphosphate [RHEA:53008]
Member: dolichyl-phosphate-mannose--protein mannosyltransferase (EC 2.4.1.109). Genes: TERG_06465 (A0A080WKZ1)
  a di-trans,poly-cis-dolichyl beta-D-mannosyl phosphate + L-threonyl-[protein] = 3-O-(alpha-D-mannosyl)-L-threonyl-[protein] + a di-trans,poly-cis-dolichyl phosphate + H(+) [RHEA:53396]
  a di-trans,poly-cis-dolichyl beta-D-mannosyl phosphate + L-seryl-[protein] = 3-O-(alpha-D-mannosyl)-L-seryl-[protein] + a di-trans,poly-cis-dolichyl phosphate + H(+) [RHEA:17377]
Member: mannosyl-oligosaccharide 1,2-alpha-mannosidase (EC 3.2.1.113). Genes: TERG_01607 (F2SH23), TERG_07406 (F2SXU8)
  N(4)-(alpha-D-Man-(1->2)-alpha-D-Man-(1->2)-alpha-D-Man-(1->3)-[alpha-D-Man-(1->3)-[alpha-D-Man-(1->2)-alpha-D-Man-(1->6)]-alpha-D-Man-(1->6)]-beta-D-Man-(1->4)-beta-D-GlcNAc-(1->4)-beta-D-GlcNAc)-L-asparaginyl-[protein] (N-glucan mannose isomer 8A1,2,3B1,3) + 3 H2O = N(4)-(alpha-D-Man-(1->3)-[alpha-D-Man-(1->3)-[alpha-D-Man-(1->6)]-alpha-D-Man-(1->6)]-beta-D-Man-(1->4)-beta-D-GlcNAc-(1->4)-beta-D-GlcNAc)-L-asparaginyl-[protein] (N-glucan mannose isomer 5A1,2) + 3 beta-D-mannose [RHEA:56028]
  N(4)-(alpha-D-Man-(1->2)-alpha-D-Man-(1->2)-alpha-D-Man-(1->3)-[alpha-D-Man-(1->2)-alpha-D-Man-(1->3)-[alpha-D-Man-(1->2)-alpha-D-Man-(1->6)]-alpha-D-Man-(1->6)]-beta-D-Man-(1->4)-beta-D-GlcNAc-(1->4)-beta-D-GlcNAc)-L-asparaginyl-[protein] (N-glucan mannose isomer 9A1,2,3B1,2,3) + 4 H2O = N(4)-(alpha-D-Man-(1->3)-[alpha-D-Man-(1->3)-[alpha-D-Man-(1->6)]-alpha-D-Man-(1->6)]-beta-D-Man-(1->4)-beta-D-GlcNAc-(1->4)-beta-D-GlcNAc)-L-asparaginyl-[protein] (N-glucan mannose isomer 5A1,2) + 4 beta-D-mannose [RHEA:56008]
Member: polyprenal reductase (EC 1.3.1.94). Genes: TERG_00444 (F2SFS8)
  a di-trans,poly-cis-dolichal + NADP(+) = a di-trans,poly-cis-polyprenal + NADPH + H(+) [RHEA:80727]
Other members. Genes: TERG_00480 (F2SBM0), TERG_01069 (F2SES3), TERG_02080 (F2SJ97), TERG_02082 (F2SJ99), TERG_03285 (F2SJS8), TERG_03131 (F2SMM5), TERG_04299 (F2SMY7), TERG_05316 (F2SRV4), TERG_05514 (F2SSR1), TERG_05689 (F2ST87), TERG_06042 (F2SU92), TERG_06141 (F2SUJ0), TERG_06255 (F2SUV9)
